Oxidative phosphorylation - Furfurilactobacillus cerevisiae
KEGG pathway fcq00190
Organism: Furfurilactobacillus cerevisiae (Prokaryotes > Bacteria > Bacilli > Furfurilactobacillus)
Projected from a reference pathway through KEGG orthologs, so not all of it need apply to this organism.
Only part of this genome's gene assignments is listed here.
Class: Metabolism > Energy metabolism

Genes:
* atpA (ABUE36_09870): F-type H+/Na+-transporting ATPase subunit alpha [K02111; EC 7.1.2.2, 7.2.2.1]
* atpD (ABUE36_09860): F-type H+/Na+-transporting ATPase subunit beta [K02112; EC 7.1.2.2, 7.2.2.1]

Modules complete in this genome:
* F-type ATPase, prokaryotes and chloroplasts (M00157)
